L-leucine biosynthesis in Neoroseomonas alkaliterrae

Class: Amino-acid biosynthesis. Proteins placed by automatic annotation (unreviewed entries).

Sub-pathway: L-leucine from 3-methyl-2-oxobutanoate
Step 1 of 4: 2-isopropylmalate synthase (EC 2.3.3.13). Genes: leuA (FHS88_001155, A0A840XQR9)
  3-methyl-2-oxobutanoate + acetyl-CoA + H2O = (2S)-2-isopropylmalate + CoA + H(+) [RHEA:21524]
Step 2 of 4: 3-isopropylmalate dehydratase (EC 4.2.1.33). Genes: leuD (FHS88_002423, A0A840XTJ0), leuD (FHS88_002097, A0A840Y1S7), FHS88_002424 (A0A840Y2R6), leuC (FHS88_002098, A0A840Y5T1)
  (2R,3S)-3-isopropylmalate = (2S)-2-isopropylmalate [RHEA:32287]
Step 3 of 4: 3-isopropylmalate dehydrogenase (EC 1.1.1.85). Genes: leuB (FHS88_002096, A0A840XSN5), leuB (FHS88_002422, A0A840XUH3)
  (2R,3S)-3-isopropylmalate + NAD(+) = 4-methyl-2-oxopentanoate + CO2 + NADH [RHEA:32271]
Step 4 of 4: branched-chain-amino-acid transaminase (EC 2.6.1.42). Genes: FHS88_002923 (A0A840Y9U6)
  L-isoleucine + 2-oxoglutarate = (S)-3-methyl-2-oxopentanoate + L-glutamate [RHEA:24801]
  L-valine + 2-oxoglutarate = 3-methyl-2-oxobutanoate + L-glutamate [RHEA:24813]
  L-leucine + 2-oxoglutarate = 4-methyl-2-oxopentanoate + L-glutamate [RHEA:18321]
